Lipopolysaccharide biosynthesis in Flavobacterium phragmitis

Class: Bacterial outer membrane biogenesis. Proteins placed by automatic annotation (unreviewed entries).

Member: 3-deoxy-8-phosphooctulonate synthase (EC 2.5.1.55). Genes: SAMN05216297_112168 (A0A1I1VPD4)
  D-arabinose 5-phosphate + phosphoenolpyruvate + H2O = 3-deoxy-alpha-D-manno-2-octulosonate-8-phosphate + phosphate [RHEA:14053]
